Pathway: Purine metabolism - Methanomicrobium antiquum
KEGG pathway manq00230
Organism: Methanomicrobium antiquum (Prokaryotes > Archaea > Methanobacteriota > Methanomicrobium)
Genes are placed on KEGG's reference pathway by orthology. The organism may not use every step.
Class: Metabolism > Nucleotide metabolism

[Adenine ribonucleotide biosynthesis, IMP => ADP,ATP (module M00049, complete in this genome)]
(1) IMP => N6-(1,2-Dicarboxyethyl)-AMP. GTP + IMP + L-Aspartate <=> GDP + Orthophosphate + N6-(1,2-Dicarboxyethyl)-AMP (R01135, EC 6.3.4.4). Catalysed by adenylosuccinate synthase: L1994_11120.
(2) N6-(1,2-Dicarboxyethyl)-AMP => AMP. N6-(1,2-Dicarboxyethyl)-AMP <=> Fumarate + AMP (R01083, EC 4.3.2.2). Catalysed by adenylosuccinate lyase: purB (L1994_06710).
(3) AMP <=> ADP. ATP + AMP <=> 2 ADP (R00127, EC 2.7.4.3). Catalysed by adenylate kinase: L1994_03085; adenylate kinase: L1994_01580.
(4) ADP <=> ATP. ATP + NDP <=> ADP + Nucleoside triphosphate (R00331, EC 2.7.4.6). Catalysed by nucleoside-diphosphate kinase: ndk (L1994_07320).

[De novo purine biosynthesis, PRPP + glutamine => IMP (module M00048, partly present)]
(1) 5-Phospho-alpha-D-ribose 1-diphosphate + L-Glutamine => 5-Phosphoribosylamine. 5-Phosphoribosylamine + Diphosphate + L-Glutamate <=> L-Glutamine + 5-Phospho-alpha-D-ribose 1-diphosphate + H2O (R01072, EC 2.4.2.14). Catalysed by amidophosphoribosyltransferase: purF (L1994_00410).
(2) 5-Phosphoribosylamine => 5'-Phosphoribosylglycinamide. ATP + 5-Phosphoribosylamine + Glycine <=> ADP + Orthophosphate + 5'-Phosphoribosylglycinamide (R04144, EC 6.3.4.13). Catalysed by phosphoribosylamine---glycine ligase: purD (L1994_06210).
(3) 5'-Phosphoribosylglycinamide => 5'-Phosphoribosyl-N-formylglycinamide. 10-Formyltetrahydrofolate + 5'-Phosphoribosylglycinamide <=> Tetrahydrofolate + 5'-Phosphoribosyl-N-formylglycinamide (R04325, EC 2.1.2.2). Catalysed by phosphoribosylglycinamide formyltransferase 1: purN (L1994_04055).
(4) 5'-Phosphoribosyl-N-formylglycinamide => 2-(Formamido)-N1-(5'-phosphoribosyl)acetamidine. ATP + 5'-Phosphoribosyl-N-formylglycinamide + L-Glutamine + H2O <=> ADP + Orthophosphate + 2-(Formamido)-N1-(5'-phosphoribosyl)acetamidine + L-Glutamate (R04463, EC 6.3.5.3). Catalysed by phosphoribosylformylglycinamidine synthase subunit PurS: purS (L1994_07985); phosphoribosylformylglycinamidine synthase subunit PurQ / glutaminase: purQ (L1994_07980); phosphoribosylformylglycinamidine synthase subunit PurL: purL (L1994_08505).
(5) 2-(Formamido)-N1-(5'-phosphoribosyl)acetamidine => Aminoimidazole ribotide. ATP + 2-(Formamido)-N1-(5'-phosphoribosyl)acetamidine <=> ADP + Orthophosphate + Aminoimidazole ribotide (R04208, EC 6.3.3.1). Catalysed by phosphoribosylformylglycinamidine cyclo-ligase: purM (L1994_00375).
(6) Aminoimidazole ribotide => 5-Carboxyamino-1-(5-phospho-D-ribosyl)imidazole. Reaction R07404. No gene is listed for this step.
(7) 5-Carboxyamino-1-(5-phospho-D-ribosyl)imidazole <=> 1-(5-Phospho-D-ribosyl)-5-amino-4-imidazolecarboxylate (R07405, EC 5.4.99.18). Catalysed by 5-(carboxyamino)imidazole ribonucleotide mutase: L1994_09315.
(8) 1-(5-Phospho-D-ribosyl)-5-amino-4-imidazolecarboxylate <=> 1-(5'-Phosphoribosyl)-5-amino-4-(N-succinocarboxamide)-imidazole. ATP + 1-(5-Phospho-D-ribosyl)-5-amino-4-imidazolecarboxylate + L-Aspartate <=> ADP + Orthophosphate + 1-(5'-Phosphoribosyl)-5-amino-4-(N-succinocarboxamide)-imidazole (R04591, EC 6.3.2.6). Catalysed by phosphoribosylaminoimidazole-succinocarboxamide synthase: L1994_04130, L1994_07990.
(9) 1-(5'-Phosphoribosyl)-5-amino-4-(N-succinocarboxamide)-imidazole <=> 1-(5'-Phosphoribosyl)-5-amino-4-imidazolecarboxamide. 1-(5'-Phosphoribosyl)-5-amino-4-(N-succinocarboxamide)-imidazole <=> Fumarate + 1-(5'-Phosphoribosyl)-5-amino-4-imidazolecarboxamide (R04559, EC 4.3.2.2). Catalysed by adenylosuccinate lyase: purB.
(10) 1-(5'-Phosphoribosyl)-5-amino-4-imidazolecarboxamide => 1-(5'-Phosphoribosyl)-5-formamido-4-imidazolecarboxamide. 10-Formyltetrahydrofolate + 1-(5'-Phosphoribosyl)-5-amino-4-imidazolecarboxamide <=> Tetrahydrofolate + 1-(5'-Phosphoribosyl)-5-formamido-4-imidazolecarboxamide (R04560, EC 2.1.2.3). Catalysed by phosphoribosylaminoimidazolecarboxamide formyltransferase / IMP cyclohydrolase: purH (L1994_08195).
(11) 1-(5'-Phosphoribosyl)-5-formamido-4-imidazolecarboxamide <=> IMP. IMP + H2O <=> 1-(5'-Phosphoribosyl)-5-formamido-4-imidazolecarboxamide (R01127, EC 3.5.4.10). Catalysed by phosphoribosylaminoimidazolecarboxamide formyltransferase / IMP cyclohydrolase: purH.

[Guanine ribonucleotide biosynthesis, IMP => GDP,GTP (module M00050, partly present)]
(1) IMP => Xanthosine 5'-phosphate. IMP + NAD+ + H2O <=> Xanthosine 5'-phosphate + NADH + H+ (R01130, EC 1.1.1.205). Catalysed by IMP dehydrogenase: guaB (L1994_01850).
(2) Xanthosine 5'-phosphate => GMP. ATP + Xanthosine 5'-phosphate + Ammonia <=> AMP + Diphosphate + GMP (R01230, EC 6.3.5.2). Catalysed by GMP synthase (glutamine-hydrolysing): guaA (L1994_01565). Alternatively: ATP + Xanthosine 5'-phosphate + L-Glutamine + H2O <=> AMP + Diphosphate + GMP + L-Glutamate (R01231, EC 6.3.5.2). Catalysed by GMP synthase (glutamine-hydrolysing): guaA.
(3) GMP <=> GDP. Reaction R00332. No gene is listed for this step.
(4) GDP <=> GTP. ATP + GDP <=> ADP + GTP (R00330, EC 2.7.4.6). Catalysed by nucleoside-diphosphate kinase: ndk.

[Deoxyribonucleotide biosynthesis, ADP/GDP/CDP/UDP => dATP/dGTP/dCTP/dUTP (module M00053, partly present)]
(1) ADP => dADP. dADP + Thioredoxin disulfide + H2O <=> Thioredoxin + ADP (R02017, EC 1.17.4.1). Catalysed by ribonucleoside-diphosphate reductase alpha chain: L1994_10615.
(2) dADP <=> dATP. ATP + dADP <=> ADP + dATP (R01137, EC 2.7.4.6). Catalysed by nucleoside-diphosphate kinase: ndk.
(3) New starting compound: GDP => dGDP. dGDP + Thioredoxin disulfide + H2O <=> GDP + Thioredoxin (R02019, EC 1.17.4.1). Catalysed by ribonucleoside-diphosphate reductase alpha chain: L1994_10615.
(4) dGDP <=> dGTP. ATP + dGDP <=> ADP + dGTP (R01857, EC 2.7.4.6). Catalysed by nucleoside-diphosphate kinase: ndk.
(5) New starting compound: CDP => dCDP. dCDP + Thioredoxin disulfide + H2O <=> Thioredoxin + CDP (R02024, EC 1.17.4.1). Catalysed by ribonucleoside-diphosphate reductase alpha chain: L1994_10615.
(6) dCDP => dCTP. ATP + dCDP <=> ADP + dCTP (R02326, EC 2.7.4.6). Catalysed by nucleoside-diphosphate kinase: ndk.
(7) New starting compound: UDP => dUDP. dUDP + Thioredoxin disulfide + H2O <=> Thioredoxin + UDP (R02018, EC 1.17.4.1). Catalysed by ribonucleoside-diphosphate reductase alpha chain: L1994_10615.
(8) dUDP => dUTP. ATP + dUDP <=> ADP + dUTP (R02331, EC 2.7.4.6). Catalysed by nucleoside-diphosphate kinase: ndk.

[Further reactions]
IMP => Inosine. IMP + H2O <=> Inosine + Orthophosphate (R01126, EC 3.1.3.5). Catalysed by 5'-nucleotidase: L1994_02675; 5'/3'-nucleotidase: surE (L1994_06360); 5'-nucleotidase / UDP-sugar diphosphatase: L1994_00915.
AMP => Adenosine. AMP + H2O <=> Adenosine + Orthophosphate (R00183, EC 3.1.3.5). Catalysed by 5'-nucleotidase: L1994_02675; 5'/3'-nucleotidase: surE; 5'-nucleotidase / UDP-sugar diphosphatase: L1994_00915.
GMP => Guanosine. GMP + H2O <=> Guanosine + Orthophosphate (R01227, EC 3.1.3.5). Catalysed by 5'-nucleotidase: L1994_02675; 5'/3'-nucleotidase: surE; 5'-nucleotidase / UDP-sugar diphosphatase: L1994_00915.
D-Ribose 5-phosphate => 5-Phospho-alpha-D-ribose 1-diphosphate. ATP + D-Ribose 5-phosphate <=> AMP + 5-Phospho-alpha-D-ribose 1-diphosphate (R01049, EC 2.7.6.1). Catalysed by ribose-phosphate pyrophosphokinase: L1994_09880.
1-(5'-Phosphoribosyl)-5-amino-4-imidazolecarboxamide <=> 5-Amino-4-imidazolecarboxyamide. 1-(5'-Phosphoribosyl)-5-amino-4-imidazolecarboxamide + Diphosphate <=> 5-Amino-4-imidazolecarboxyamide + 5-Phospho-alpha-D-ribose 1-diphosphate (R04378, EC 2.4.2.7). Catalysed by adenine phosphoribosyltransferase: L1994_09195.
Adenine => Hypoxanthine. Adenine + H2O <=> Hypoxanthine + Ammonia (R01244, EC 3.5.4.2). Catalysed by adenine deaminase: ade (L1994_06300).
dAMP <=> dADP. ATP + dAMP <=> ADP + dADP (R01547, EC 2.7.4.3). Catalysed by adenylate kinase: L1994_03085; adenylate kinase: L1994_01580.
dAMP <=> Deoxyadenosine. dAMP + H2O <=> Deoxyadenosine + Orthophosphate (R02088, EC 3.1.3.5). Catalysed by 5'-nucleotidase: L1994_02675; 5'/3'-nucleotidase: surE; 5'-nucleotidase / UDP-sugar diphosphatase: L1994_00915.
AMP <=> Adenine. AMP + Diphosphate <=> Adenine + 5-Phospho-alpha-D-ribose 1-diphosphate (R00190, EC 2.4.2.7). Catalysed by adenine phosphoribosyltransferase: L1994_09195.
AMP => Adenine. AMP + Orthophosphate <=> Adenine + D-Ribose 1,5-bisphosphate (R10836, EC 2.4.2.57). Catalysed by AMP phosphorylase: L1994_08825.
Inosine <=> IMP. ATP + Inosine <=> ADP + IMP (R01131, EC 2.7.1.73). Catalysed by nucleoside kinase: L1994_07055.
Xanthosine 5'-phosphate => Xanthosine. Xanthosine 5'-phosphate + H2O <=> Xanthosine + Orthophosphate (R02719, EC 3.1.3.5). Catalysed by 5'-nucleotidase: L1994_02675; 5'/3'-nucleotidase: surE; 5'-nucleotidase / UDP-sugar diphosphatase: L1994_00915.
ATP => 3',5'-Cyclic AMP. ATP <=> 3',5'-Cyclic AMP + Diphosphate (R00089, EC 4.6.1.1). Catalysed by adenylate cyclase, class 2: cyaB (L1994_07190).
ATP => dATP. ATP + Formate <=> dATP + CO2 + H2O (R11634, EC 1.1.98.6). Catalysed by ribonucleoside-triphosphate reductase (formate): nrdD (L1994_06540).
GMP <=> Guanosine. ATP + Guanosine <=> ADP + GMP (R01228, EC 2.7.1.73). Catalysed by nucleoside kinase: L1994_07055.
dGTP => dGMP. dGTP + H2O <=> dGMP + Diphosphate (R01855, EC 3.6.1.-). Catalysed by XTP/dITP diphosphohydrolase: rdgB (L1994_10470).
dGMP <=> Deoxyguanosine. dGMP + H2O <=> Deoxyguanosine + Orthophosphate (R01968, EC 3.1.3.5). Catalysed by 5'-nucleotidase: L1994_02675; 5'/3'-nucleotidase: surE; 5'-nucleotidase / UDP-sugar diphosphatase: L1994_00915.
N6-Succino-2-amino-2'-deoxyadenylate => dZMP. N6-Succino-2-amino-2'-deoxyadenylate <=> dZMP + Fumarate (R12851, EC 4.3.2.2). Catalysed by adenylosuccinate lyase: purB.
dZDP => dZTP. dZDP + ATP <=> dZTP + ADP (R12853, EC 2.7.4.6). Catalysed by nucleoside-diphosphate kinase: ndk.
dGTP => Deoxyguanosine. dGTP + H2O <=> Deoxyguanosine + Triphosphate (R01856, EC 3.1.5.1). Catalysed by dGTPase: L1994_05480.
GTP => 3',5'-Cyclic GMP. GTP <=> 3',5'-Cyclic GMP + Diphosphate (R00434, EC 4.6.1.1). Catalysed by adenylate cyclase, class 2: cyaB.
GTP => dGTP. GTP + Formate <=> dGTP + CO2 + H2O (R11633, EC 1.1.98.6). Catalysed by ribonucleoside-triphosphate reductase (formate): nrdD.
IDP <=> ITP. ATP + IDP <=> ADP + ITP (R00722, EC 2.7.4.6). Catalysed by nucleoside-diphosphate kinase: ndk.
ITP => IMP. ITP + H2O <=> IMP + Diphosphate (R00720, EC 3.6.1.66). Catalysed by XTP/dITP diphosphohydrolase: rdgB.
ADP-ribose => D-Ribose 5-phosphate. ADP-ribose + H2O <=> AMP + D-Ribose 5-phosphate (R01054, EC 3.6.1.13, 3.6.1.-). Catalysed by ADP-ribose diphosphatase: L1994_08375.
alpha-D-Ribose 1-phosphate <=> D-Ribose 5-phosphate (R01057, EC 5.4.2.2). Catalysed by phosphomannomutase / phosphoglucomutase: glmM (L1994_03920).
XTP => Xanthosine 5'-phosphate. XTP + H2O <=> Xanthosine 5'-phosphate + Diphosphate (R02720, EC 3.6.1.66). Catalysed by XTP/dITP diphosphohydrolase: rdgB.
dIDP <=> dITP. ATP + dIDP <=> ADP + dITP (R03530, EC 2.7.4.6). Catalysed by nucleoside-diphosphate kinase: ndk.
dITP => 2'-Deoxyinosine 5'-phosphate. dITP + H2O <=> 2'-Deoxyinosine 5'-phosphate + Diphosphate (R03531, EC 3.6.1.66). Catalysed by XTP/dITP diphosphohydrolase: rdgB.
3'-AMP => Adenosine. 3'-AMP + H2O <=> Adenosine + Orthophosphate (R01562, EC 3.1.3.6). Catalysed by 5'/3'-nucleotidase: surE.
Guanosine 3'-phosphate => Guanosine. Guanosine 3'-phosphate + H2O <=> Guanosine + Orthophosphate (R02148, EC 3.1.3.6). Catalysed by 5'/3'-nucleotidase: surE.

[Other genes on the map]
L1994_08135: GMP synthase subunit

[Modules complete in this genome]
Adenine ribonucleotide biosynthesis, IMP => ADP,ATP (M00049)
PRPP biosynthesis, ribose-5P => PRPP (M00005)
Pentose bisphosphate pathway (nucleoside degradation), archaea, nucleoside/NMP => 3-PGA/glycerone phosphate (M00968)
